N(7)-methylguanine-tRNA biosynthesis in [Anoxybacillus] calidus

Class: tRNA modification. Proteins placed by automatic annotation (unreviewed entries).

Member: tRNA (guanine(46)-N(7))-methyltransferase (EC 2.1.1.33). Genes: trmB (HNQ85_002065, A0A7V9Z0S9)
  guanosine(46) in tRNA + S-adenosyl-L-methionine = N(7)-methylguanosine(46) in tRNA + S-adenosyl-L-homocysteine [RHEA:42708]
